One subsystem of KBase model GCF_001006045.1, a genome-scale metabolic model of Geoglobus ahangari: 3 reactions and 1 gene.
The model file names no subsystems; reactions are grouped by the subsystem or pathway that their identifiers have in BiGG, VMH, KEGG or MetaCyc, so a group may be only a fragment of its pathway.

reaction | equation | compartment | EC | gene rule | PMID
Glycolate oxidase | Glycolate + Ubiquinone-8 <=> Glyoxalate + Ubiquinol-8 | cytosol | - | GAH_RS02465 | -
Glycolate oxidase | Glycolate + Menaquinone 8 => Glyoxalate + Menaquinol 8 | cytosol | - | GAH_RS02465 | -
Glycolate oxidase | Glycolate + 2-Demethylmenaquinone 8 => Glyoxalate + 2-Demethylmenaquinol 8 | cytosol | - | GAH_RS02465 | -

Subsystem: Alternate Carbon Metabolism